# Cell cycle organisation > cytokinesis > preprophase microtubule organization > microtubule orientation regulator (CLASP)

Organism: Aquilegia oxysepala
Source: MapMan bin assignment (PLAZA 5.0)

Genes assigned to this bin (1):
- Aqoxy5G00053

Identifier: 13.4.1.4
Parent bin: Cell cycle organisation > cytokinesis > preprophase microtubule organization
